Various types of N-glycan biosynthesis in Vanderwaltozyma polyspora (strain ATCC 22028 / DSM 70294)
Subsystem of Path2Models BMID000000141755, a genome-scale metabolic model of Vanderwaltozyma polyspora (strain ATCC 22028 / DSM 70294). It holds 13 reactions and 20 genes.
The model assigns no subsystems; reactions are grouped by the KEGG pathway of their KEGG reaction, so a group may be only a fragment of its pathway. Arrows are two-way because the pipeline did not curate directions.

1. R05982_c (MNXR16406_i), EC 3.2.1.113
   4 H2O + MNXM6479 ⇌ 4 D-mannopyranose + MNXM9328  (intracellular)
   Genes: MNS1 or MNL2

2. alpha 1,2-mannosyloligosaccharide alpha-D-mannohydrolase (MNXR16845_i), EC 3.2.1.113
   H2O + MNXM6479 ⇌ D-mannopyranose + MNXM7899  (intracellular)
   Genes: MNS1 or MNL2

3. MNXR60861_i, EC 2.4.1.232
   MNXM13328 + GDP(2-) ⇌ MNXM7899 + GDP-alpha-D-mannose  (intracellular)
   Genes: OCH1

4. glycosyl transferase family 1 protein (MNXR60021_i), EC 2.4.1.131
   GDP-alpha-D-mannose + MNXM9326 ⇌ GDP(2-) + (alpha-D-Mannosyl)4-beta-D-mannosyl-diacetylchitobiosyldiphosphodolichol  (intracellular)
   Genes: ALG11

5. R06258_c (MNXR36296_i), EC 2.4.1.258
   Dolichyl phosphate + MNXM9262 ⇌ Dolichyl phosphate D-mannose + (alpha-D-Mannosyl)4-beta-D-mannosyl-diacetylchitobiosyldiphosphodolichol  (intracellular)
   Genes: ALG3

6. MNXR36298_i, EC 2.4.1.260
   Dolichyl phosphate + MNXM9273 ⇌ Dolichyl phosphate D-mannose + MNXM9265  (intracellular)
   Genes: ALG12

7. R06261_c (MNXR36299_i), EC 2.4.1.261
   Dolichyl phosphate D-mannose + MNXM9273 ⇌ (alpha-D-Mannosyl)8-beta-D-mannosyl-diacetylchitobiosyldiphosphodolichol + Dolichyl phosphate  (intracellular)
   Genes: ALG9

8. GDPmannose:glycolipid 1,3-alpha-D-mannosyltransferase (MNXR59757_i), EC 2.4.1.132
   GDP(2-) + alpha-D-Mannosyl-beta-D-mannosyl-diacetylchitobiosyldiphosphodolichol ⇌ beta-D-Mannosyldiacetylchitobiosyldiphosphodolichol + GDP-alpha-D-mannose  (intracellular)
   Genes: ALG2

9. GDPmannose:chitobiosyldiphosphodolichol beta-D-mannosyltransferase (MNXR59659_i), EC 2.4.1.142
   GDP(2-) + beta-D-Mannosyldiacetylchitobiosyldiphosphodolichol ⇌ N,N'-Diacetylchitobiosyldiphosphodolichol + GDP-alpha-D-mannose  (intracellular)
   Genes: ALG1

10. UDP-N-acetyl-D-glucosamine:N-acetyl-D-glucosaminyl diphosphodolichol N-acetyl-D-glucosaminyltransferase (MNXR59657_i), EC 2.4.1.141
   H(+) + UDP + N,N'-Diacetylchitobiosyldiphosphodolichol ⇌ UDP-N-acetyl-alpha-D-glucosamine(2-) + N-Acetyl-D-glucosaminyldiphosphodolichol  (intracellular)
   Genes: ALG14 or ALG13

11. GDP-mannose:glycolipid 1,2-alpha-D-mannosyltransferase (MNXR60020_i), EC 2.4.1.131
   GDP-alpha-D-mannose + MNXM9296 ⇌ GDP(2-) + MNXM9326  (intracellular)
   Genes: ALG11

12. GDP-D-mannose:D-Man-alpha-(1->3)-D-Man-beta-(1->4)-D-GlcNAc-beta-(1->4)-D-GlcNAc-diphosphodolichol alpha-6-mannosyltransferase (MNXR60052_i), EC 2.4.1.257
   GDP(2-) + MNXM9296 ⇌ alpha-D-Mannosyl-beta-D-mannosyl-diacetylchitobiosyldiphosphodolichol + GDP-alpha-D-mannose  (intracellular)
   Genes: ALG2

13. R05976_c (MNXR36248_i), EC 2.4.99.18
   Dolichyl diphosphate + MNXM9288 ⇌ Protein asparagine + MNXM9308  (intracellular)
   Genes: STT3 or OST4 or OST3 or OST6 or SWP1 or OST1 or OST5 or WBP1 or OST2